Organism: Eutrema salsugineum
Source: EsalsugineumCyc enzyme list, placed on PMN pathways by enzyme name (computationally predicted pathway/genome database)

Reaction steps:
1. 4-coumarate + coenzyme A + ATP => (E)-4-coumaroyl-CoA + AMP + diphosphate (EC 6.2.1.12)
   enzyme: 4-coumarate--CoA ligase, encoded by THHALV10020403M.G, THHALV10020439M.G, THHALV10000513M.G, THHALV10000324M.G, THHALV10028562M.G, THHALV10028563M.G, THHALV10020406M.G, THHALV10011357M.G, THHALV10022462M.G
2. (E)-4-coumaroyl-CoA + 2-oxoglutarate + dioxygen => 2,4-dihydroxycinnamoyl-CoA + succinate + CO2 (EC 1.14.11)
   enzyme: 4-coumaroyl 2-hydroxylase, encoded by THHALV10013937M.G, THHALV10020841M.G, THHALV10023159M.G
3. 2,4-dihydroxycinnamoyl-CoA => umbelliferone + coenzyme A (spontaneous)

Genes (12): THHALV10020403M.G, THHALV10020439M.G, THHALV10000513M.G, THHALV10000324M.G, THHALV10028562M.G, THHALV10028563M.G, THHALV10020406M.G, THHALV10011357M.G, THHALV10022462M.G, THHALV10013937M.G, THHALV10020841M.G, THHALV10023159M.G

This is the pathway umbelliferone biosynthesis

Identifier: PWY-6982
Pathway class: Coumarins Biosynthesis
Linked pathways: 4-coumarate -> phenylpropanoid biosynthesis, initial reactions
Evidence in the reference record: computational

Summary (from the reference record of this pathway):
Umbelliferone is a coumarin found in all higher plants and an important intermediate in the synthesis of more complex derivatives, such as poly-hydroxylated/methoxylated/prenylated coumarins, furanocoumarins and pyranocoumarins. Early tracer experiments performed with Anthoxanthum nitens (vanilla grass) and Melilotus officinalis [PMID 13805037] and with Lavandula angustifolia (lavender) [PMID 13873722] showed that cinnamate is incorporated into coumarin and 7-hydroxycoumarins and that para-hydroxylation was a prerequisite for ortho-hydroxylation. These observations lead to proposing that umbelliferone is formed after the ortho-hydroxylation of 4-coumarate that leads to synthesis of 2,4-dihydroxycinnamate, and that the latter is subsequently transformed into umbelliferone by the spontaneous closure of the lactone ring, which occurs under acidic or neutral conditions (reviewed in ). 4-coumaroyl 2'-hydroxylase, a 2-oxoglutarate-dependent dioxygenase enzyme that catalyzes this hydroxylation, was identified much later from the common rue, Ruta graveolens [PMID 22168819]. The purified enzyme could not accept 4-coumarate, but catalyzed the hydroxylation of the activated form 4-coumaroyl-CoA, producing 2,4-dihydroxycinnamate which undergoes spontaneous lactonization to form umbelliferone. The same enzyme can also hydroxylate 6'-hydroxyferuloyl-CoA, forming 6'-hydroxyferuloyl-CoA that lactonizes spontaneously to form scopoletin [PMID 22168819] (see scopoletin biosynthesis). and
